# Starch and sucrose metabolism - Aquitalea magnusonii
KEGG pathway amah00500
Organism: Aquitalea magnusonii (Prokaryotes > Bacteria > Betaproteobacteria > Aquitalea)
Derived from the reference map by orthology, which does not show that the pathway is active here.
Class: Metabolism > Carbohydrate metabolism

## Reactions
- D-Glucose 1-phosphate => UDP-glucose. UTP + D-Glucose 1-phosphate <=> Diphosphate + UDP-glucose (R00289, EC 2.7.7.9). Catalysed by UTP--glucose-1-phosphate uridylyltransferase: DLM_4536.
- D-Glucose 1-phosphate <=> D-Glucose 6-phosphate (R08639, EC 5.4.2.2). Catalysed by phosphomannomutase / phosphoglucomutase: DLM_1866.
- D-Glucose 1-phosphate => CDP-glucose. CTP + D-Glucose 1-phosphate <=> Diphosphate + CDP-glucose (R00956, EC 2.7.7.33). Catalysed by glucose-1-phosphate cytidylyltransferase: DLM_4554.
- D-Glucose => D-Glucose 6-phosphate. ATP + D-Glucose <=> ADP + D-Glucose 6-phosphate (R00299, EC 2.7.1.2). Catalysed by glucokinase: DLM_4148.
- D-Glucose 6-phosphate <=> D-Fructose 6-phosphate (R00771, EC 5.3.1.9). Catalysed by glucose-6-phosphate isomerase: DLM_4150, DLM_1984.
- Cellobiose => D-Glucose. Cellobiose + H2O <=> 2 D-Glucose (R00306, EC 3.2.1.21). Catalysed by beta-glucosidase: DLM_2822.
- 6-Phospho-beta-D-glucosyl-(1,4)-D-glucose => D-Glucose 6-phosphate + D-Glucose. 6-Phospho-beta-D-glucosyl-(1,4)-D-glucose + H2O <=> D-Glucose + D-Glucose 6-phosphate (R00839, EC 3.2.1.86). Catalysed by 6-phospho-beta-glucosidase: DLM_3116.
- Cellodextrin => Cellobiose + D-Glucose. Cellodextrin + (n-2) H2O <=> (n-2) D-Glucose + Cellobiose (R02887, EC 3.2.1.21). Catalysed by beta-glucosidase: DLM_2822.
- beta-D-Glucoside => D-Glucose. beta-D-Glucoside + H2O <=> D-Glucose + ROH (R03527, EC 3.2.1.21). Catalysed by beta-glucosidase: DLM_2822.
